Cellular respiration > oxidative phosphorylation > NADH dehydrogenase complex > non-core modules > beta subcomplex
Lonicera japonica, MapMan bin assignment (PLAZA 5.0)

Identifier: 2.4.1.4.2
Parent bin: Cellular respiration > oxidative phosphorylation > NADH dehydrogenase complex > non-core modules
Child terms with annotated genes: Cellular respiration > oxidative phosphorylation > NADH dehydrogenase complex > non-core modules > beta subcomplex > component NDUFB4 (1); Cellular respiration > oxidative phosphorylation > NADH dehydrogenase complex > non-core modules > beta subcomplex > component NDUFB8 (1); Cellular respiration > oxidative phosphorylation > NADH dehydrogenase complex > non-core modules > beta subcomplex > component NDUFB9 (1)

Cellular respiration > oxidative phosphorylation > NADH dehydrogenase complex > non-core modules > beta subcomplex > component NDUFB4 (1):
- Lj5A722T6

Cellular respiration > oxidative phosphorylation > NADH dehydrogenase complex > non-core modules > beta subcomplex > component NDUFB8 (1):
Lj2C215G2

Cellular respiration > oxidative phosphorylation > NADH dehydrogenase complex > non-core modules > beta subcomplex > component NDUFB9 (1):
- Lj5C189G13
